Glycerophospholipid metabolism in Bacillus salsus IBRC M10078
Subsystem of EMBL GEMs Bacillus salsus IBRC M10078, a genome-scale metabolic model of Bacillus salsus IBRC M10078. It holds 80 reactions and 12 genes.
The model file names no subsystems; reactions are grouped by the subsystem or pathway that their identifiers have in BiGG, VMH, KEGG or MetaCyc, so a group may be only a fragment of its pathway.

reaction | equation | compartment | EC | gene rule | PMID
ACPPAT120: Acyl-(acyl carrier protein):phosphate acyltransferase (C12:0) | Dodecanoyl-ACP (n-C12:0ACP) + H+ + Phosphate => Acyl carrier protein + Dodecanoly-phosphate (n-C12:0) | cytosol | - | WP_090850350.1 | -
APG3PAT120: Acyl-phosphate:glycerol-3-phosphate acyltransferase (C12:0) | Dodecanoly-phosphate (n-C12:0) + Glycerol 3-phosphate => 1-dodecanoyl-sn-glycerol 3-phosphate + H+ + Phosphate | cytosol | - | WP_090851636.1 | -
AGPAT120: 1-tetradecanoyl-sn-glycerol 3-phosphate O-acyltransferase (n-C12:0) | 1-dodecanoyl-sn-glycerol 3-phosphate + Dodecanoyl-ACP (n-C12:0ACP) => Acyl carrier protein + 1,2-didodecanoyl-sn-glycerol 3-phosphate | cytosol | 2.3.1.51 | - | -
DASYN120: CDP-diacylglycerol synthetase (n-C12:0) | CTP + H+ + 1,2-didodecanoyl-sn-glycerol 3-phosphate => CDP-1,2-didodecanoylglycerol + Diphosphate | cytosol | 2.7.7.41 | WP_090849171.1 or WP_090856303.1 | -
PSSA120: Phosphatidylserine syntase (n-C12:0) | CDP-1,2-didodecanoylglycerol + L-Serine => CMP + H+ + Phosphatidylserine (didodecanoyl, n-C12:0) | cytosol | 2.7.8.8 | WP_090853206.1 | -
PSD120: Phosphatidylserine decarboxylase (n-C12:0) | H+ + Phosphatidylserine (didodecanoyl, n-C12:0) => CO2 + Phosphatidylethanolamine (didodecanoyl, n-C12:0) | cytosol | 4.1.1.65 | - | -
ACPPAT140: Acyl-(acyl carrier protein):phosphate acyltransferase (C14:0) | H+ + Myristoyl-ACP (n-C14:0ACP) + Phosphate => Acyl carrier protein + Tetradecanoyl-phosphate (n-C14:0) | cytosol | - | WP_090850350.1 | -
APG3PAT140: Acyl-phosphate:glycerol-3-phosphate acyltransferase (C14:0) | Glycerol 3-phosphate + Tetradecanoyl-phosphate (n-C14:0) => 1-tetradecanoyl-sn-glycerol 3-phosphate + H+ + Phosphate | cytosol | - | WP_090851636.1 | -
AGPAT140: 1-tetradecanoyl-sn-glycerol 3-phosphate O-acyltransferase (n-C14:0) | 1-tetradecanoyl-sn-glycerol 3-phosphate + Myristoyl-ACP (n-C14:0ACP) => Acyl carrier protein + 1,2-ditetradecanoyl-sn-glycerol 3-phosphate | cytosol | 2.3.1.51 | - | -
DASYN140: CDP-diacylglycerol synthetase (n-C14:0) | CTP + H+ + 1,2-ditetradecanoyl-sn-glycerol 3-phosphate => CDP-1,2-ditetradecanoylglycerol + Diphosphate | cytosol | 2.7.7.41 | WP_090849171.1 or WP_090856303.1 | -
PSSA140: Phosphatidylserine syntase (n-C14:0) | CDP-1,2-ditetradecanoylglycerol + L-Serine => CMP + H+ + Phosphatidylserine (ditetradecanoyl, n-C14:0) | cytosol | - | WP_090853206.1 | -
PSD140: Phosphatidylserine decarboxylase (n-C14:0) | H+ + Phosphatidylserine (ditetradecanoyl, n-C14:0) => CO2 + Phosphatidylethanolamine (ditetradecanoyl, n-C14:0) | cytosol | - | - | -
ACPPAT141: Acyl-(acyl carrier protein):phosphate acyltransferase (C14:1) | H+ + Phosphate + Cis-tetradec-7-enoyl-[acyl-carrier protein] (n-C14:1) => Acyl carrier protein + Tetradecanoyl-phosphate (n-C14:1) | cytosol | - | WP_090850350.1 | -
APG3PAT141: Acyl-phosphate:glycerol-3-phosphate acyltransferase (C14:1) | Glycerol 3-phosphate + Tetradecanoyl-phosphate (n-C14:1) => 1-tetradec-7-enoyl-sn-glycerol 3-phosphate + H+ + Phosphate | cytosol | - | WP_090851636.1 | -
AGPAT141: 1-tetradec-7-enoyl-sn-glycerol 3-phosphate O-acyltransferase (n-C14:1) | 1-tetradec-7-enoyl-sn-glycerol 3-phosphate + Cis-tetradec-7-enoyl-[acyl-carrier protein] (n-C14:1) => Acyl carrier protein + 1,2-ditetradec-7-enoyl-sn-glycerol 3-phosphate | cytosol | 2.3.1.51 | - | -
DASYN141: CDP-diacylglycerol synthetase (n-C14:1) | CTP + H+ + 1,2-ditetradec-7-enoyl-sn-glycerol 3-phosphate => CDP-1,2-ditetradec-7-enoylglycerol + Diphosphate | cytosol | 2.7.7.41 | WP_090856303.1 | -
PSSA141: Phosphatidylserine syntase (n-C14:1) | CDP-1,2-ditetradec-7-enoylglycerol + L-Serine => CMP + H+ + Phosphatidylserine (ditetradec-7-enoyl, n-C14:1) | cytosol | - | WP_090853206.1 | -
PSD141: Phosphatidylserine decarboxylase (n-C14:1) | H+ + Phosphatidylserine (ditetradec-7-enoyl, n-C14:1) => CO2 + Phosphatidylethanolamine (ditetradec-7-enoyl, n-C14:1) | cytosol | - | - | -
ACPPAT160: Acyl-(acyl carrier protein):phosphate acyltransferase (C16:0) | H+ + Palmitoyl-ACP (n-C16:0ACP) + Phosphate => Acyl carrier protein + Hexadecanoyl-phosphate (n-C16:0) | cytosol | - | WP_090850350.1 | -
APG3PAT160: Acyl-phosphate:glycerol-3-phosphate acyltransferase (C16:0) | Glycerol 3-phosphate + Hexadecanoyl-phosphate (n-C16:0) => 1-hexadecanoyl-sn-glycerol 3-phosphate + H+ + Phosphate | cytosol | - | WP_090851636.1 | -
AGPAT160: 1-hexadecanoyl-sn-glycerol 3-phosphate O-acyltransferase (n-C16:0) | 1-hexadecanoyl-sn-glycerol 3-phosphate + Palmitoyl-ACP (n-C16:0ACP) => Acyl carrier protein + 1,2-dihexadecanoyl-sn-glycerol 3-phosphate | cytosol | 2.3.1.51 | WP_090857447.1 | -
DASYN160: CDP-diacylglycerol synthetase (n-C16:0) | CTP + H+ + 1,2-dihexadecanoyl-sn-glycerol 3-phosphate => CDP-1,2-dihexadecanoylglycerol + Diphosphate | cytosol | 2.7.7.41 | WP_090849171.1 or WP_090856303.1 | -
PSSA160: Phosphatidylserine syntase (n-C16:0) | CDP-1,2-dihexadecanoylglycerol + L-Serine => CMP + H+ + Phosphatidylserine (dihexadecanoyl, n-C16:0) | cytosol | 2.7.8.8 | WP_090853206.1 | -
PSD160: Phosphatidylserine decarboxylase (n-C16:0) | H+ + Phosphatidylserine (dihexadecanoyl, n-C16:0) => CO2 + Phosphatidylethanolamine (dihexadecanoyl, n-C16:0) | cytosol | 4.1.1.65 | - | -
ACPPAT161: Acyl-(acyl carrier protein):phosphate acyltransferase (C16:1) | H+ + Cis-hexadec-9-enoyl-[acyl-carrier protein] (n-C16:1) + Phosphate => Acyl carrier protein + Hexadecanoyl-phosphate (n-C16:1) | cytosol | - | WP_090850350.1 | -
APG3PAT161: Acyl-phosphate:glycerol-3-phosphate acyltransferase (C16:1) | Glycerol 3-phosphate + Hexadecanoyl-phosphate (n-C16:1) => 1-hexadec-9-enoyl-sn-glycerol 3-phosphate + H+ + Phosphate | cytosol | - | WP_090851636.1 | -
AGPAT161: 1-hexadec-7-enoyl-sn-glycerol 3-phosphate O-acyltransferase (n-C16:1) | 1-hexadec-9-enoyl-sn-glycerol 3-phosphate + Cis-hexadec-9-enoyl-[acyl-carrier protein] (n-C16:1) => Acyl carrier protein + 1,2-dihexadec-9-enoyl-sn-glycerol 3-phosphate | cytosol | 2.3.1.51 | WP_090857447.1 | -
DASYN161: CDP-diacylglycerol synthetase (n-C16:1) | CTP + H+ + 1,2-dihexadec-9-enoyl-sn-glycerol 3-phosphate => CDP-1,2-dihexadec-9-enoylglycerol + Diphosphate | cytosol | 2.7.7.41 | WP_090849171.1 or WP_090856303.1 | -
PSSA161: Phosphatidylserine syntase (n-C16:1) | CDP-1,2-dihexadec-9-enoylglycerol + L-Serine => CMP + H+ + Phosphatidylserine (dihexadec-9-enoyl, n-C16:1) | cytosol | 2.7.8.8 | WP_090853206.1 | -
PSD161: Phosphatidylserine decarboxylase (n-C16:1) | H+ + Phosphatidylserine (dihexadec-9-enoyl, n-C16:1) => CO2 + Phosphatidylethanolamine (dihexadec-9enoyl, n-C16:1) | cytosol | 4.1.1.65 | - | -
ACPPAT180: Acyl-(acyl carrier protein):phosphate acyltransferase (C18:0) | H+ + Octadecanoyl-ACP (n-C18:0ACP) + Phosphate => Acyl carrier protein + Octadecanoyl-phosphate (n-C18:0) | cytosol | - | WP_090850350.1 | -
APG3PAT180: Acyl-phosphate:glycerol-3-phosphate acyltransferase (C18:0) | Glycerol 3-phosphate + Octadecanoyl-phosphate (n-C18:0) => 1-octadecanoyl-sn-glycerol 3-phosphate + H+ + Phosphate | cytosol | - | WP_090851636.1 | -
AGPAT180: 1-octadecanoyl-sn-glycerol 3-phosphate O-acyltransferase (n-C18:0) | 1-octadecanoyl-sn-glycerol 3-phosphate + Octadecanoyl-ACP (n-C18:0ACP) => Acyl carrier protein + 1,2-dioctadecanoyl-sn-glycerol 3-phosphate | cytosol | 2.3.1.51 | WP_090857447.1 | -
DASYN180: CDP-diacylglycerol synthetase (n-C18:0) | CTP + H+ + 1,2-dioctadecanoyl-sn-glycerol 3-phosphate => CDP-1,2-dioctadecanoylglycerol + Diphosphate | cytosol | 2.7.7.41 | WP_090849171.1 or WP_090856303.1 | -
PSSA180: Phosphatidylserine syntase (n-C18:0) | CDP-1,2-dioctadecanoylglycerol + L-Serine => CMP + H+ + Phosphatidylserine (dioctadecanoyl, n-C18:0) | cytosol | 2.7.8.8 | WP_090853206.1 | -
PSD180: Phosphatidylserine decarboxylase (n-C18:0) | H+ + Phosphatidylserine (dioctadecanoyl, n-C18:0) => CO2 + Phosphatidylethanolamine (dioctadecanoyl, n-C18:0) | cytosol | 4.1.1.65 | - | -
ACPPAT181: Acyl-(acyl carrier protein):phosphate acyltransferase (C18:1) | H+ + Cis-octadec-11-enoyl-[acyl-carrier protein] (n-C18:1) + Phosphate => Acyl carrier protein + Octadecanoyl-phosphate (n-C18:1) | cytosol | - | WP_090850350.1 | -
APG3PAT181: Acyl-phosphate:glycerol-3-phosphate acyltransferase (C18:1) | Glycerol 3-phosphate + Octadecanoyl-phosphate (n-C18:1) => 1-octadec-11-enoyl-sn-glycerol 3-phosphate + H+ + Phosphate | cytosol | - | WP_090851636.1 | -
AGPAT181: 1-octadec-7-enoyl-sn-glycerol 3-phosphate O-acyltransferase (n-C18:1) | 1-octadec-11-enoyl-sn-glycerol 3-phosphate + Cis-octadec-11-enoyl-[acyl-carrier protein] (n-C18:1) => Acyl carrier protein + 1,2-dioctadec-11-enoyl-sn-glycerol 3-phosphate | cytosol | 2.3.1.51 | WP_090857447.1 | -
DASYN181: CDP-diacylglycerol synthetase (n-C18:1) | CTP + H+ + 1,2-dioctadec-11-enoyl-sn-glycerol 3-phosphate => CDP-1,2-dioctadec-11-enoylglycerol + Diphosphate | cytosol | 2.7.7.41 | WP_090849171.1 or WP_090856303.1 | -
PGSA181: Phosphatidylglycerol synthase (n-C18:1) | CDP-1,2-dioctadec-11-enoylglycerol + Glycerol 3-phosphate => CMP + H+ + Phosphatidylglycerophosphate (dioctadec-11-enoyl, n-C18:1) | cytosol | 2.7.8.5 | - | -
LPLIPAL2A120: Lysophospholipase L2 (2-acylglycerophosphotidate, n-C12:0) | 2-dodecanoyl-sn-glycerol 3-phosphate + H2O => Dodecanoate (n-C12:0) + Glycerol 3-phosphate + 2 H+ | cytosol | 3.1.1.5 | - | -
G3PAT120: Glycerol-3-phosphate acyltransferase (C12:0) | Dodecanoyl-ACP (n-C12:0ACP) + Glycerol 3-phosphate => 1-dodecanoyl-sn-glycerol 3-phosphate + Acyl carrier protein | cytosol | 2.3.1.15 | WP_090850350.1 | -
G3PAT140: Glycerol-3-phosphate acyltransferase (C14:0) | Glycerol 3-phosphate + Myristoyl-ACP (n-C14:0ACP) => 1-tetradecanoyl-sn-glycerol 3-phosphate + Acyl carrier protein | cytosol | 2.3.1.15 | WP_090850350.1 | -
G3PAT160: Glycerol-3-phosphate acyltransferase (C16:0) | Glycerol 3-phosphate + Palmitoyl-ACP (n-C16:0ACP) => 1-hexadecanoyl-sn-glycerol 3-phosphate + Acyl carrier protein | cytosol | 2.3.1.15 | WP_090850350.1 | -
G3PAT161: Glycerol-3-phosphate acyltransferase (C16:1) | Glycerol 3-phosphate + Cis-hexadec-9-enoyl-[acyl-carrier protein] (n-C16:1) => 1-hexadec-9-enoyl-sn-glycerol 3-phosphate + Acyl carrier protein | cytosol | 2.3.1.15 | WP_090850350.1 | -
G3PAT180: Glycerol-3-phosphate acyltransferase (C18:0) | Glycerol 3-phosphate + Octadecanoyl-ACP (n-C18:0ACP) => 1-octadecanoyl-sn-glycerol 3-phosphate + Acyl carrier protein | cytosol | 2.3.1.15 | WP_090850350.1 | -
G3PAT181: Glycerol-3-phosphate acyltransferase (C18:1) | Glycerol 3-phosphate + Cis-octadec-11-enoyl-[acyl-carrier protein] (n-C18:1) => 1-octadec-11-enoyl-sn-glycerol 3-phosphate + Acyl carrier protein | cytosol | 2.3.1.15 | WP_090850350.1 | -
G3PD1: Glycerol-3-phosphate dehydrogenase (NAD) | Glycerol 3-phosphate + NAD+ <=> Dihydroxyacetone phosphate + H+ + NADH | cytosol | 1.1.1.94 | WP_090857424.1 | -
G3PD4: Glycerol 3 phosphate dehydrogenase  menaquinone 7 | Glycerol 3-phosphate + Menaquinone 7 => Dihydroxyacetone phosphate + Menaquinol 7 | cytosol | - | WP_090849034.1 | -
LPLIPAL2A140: Lysophospholipase L2 (2-acylglycerophosphotidate, n-C14:0) | 2-tetradecanoyl-sn-glycerol 3-phosphate + H2O => Glycerol 3-phosphate + 2 H+ + Tetradecanoate (n-C14:0) | cytosol | 3.1.1.5 | - | -
LPLIPAL2A161: Lysophospholipase L2 (2-acylglycerophosphotidate, n-C16:1) | 2-hexadec-9-enoyl-sn-glycerol 3-phosphate + H2O => Glycerol 3-phosphate + 2 H+ + Hexadecenoate (n-C16:1) | cytosol | - | - | -
LPLIPAL2A180: Lysophospholipase L2 (2-acylglycerophosphotidate, n-C18:0) | 2-octadecanoyl-sn-glycerol 3-phosphate + H2O => Glycerol 3-phosphate + 2 H+ + Octadecanoate (n-C18:0) | cytosol | 3.1.1.5 | - | -
LPLIPAL2E120: Lysophospholipase L2 (2-acylglycerophosphoethanolamine, n-C12:0) | 2-Acyl-sn-glycero-3-phosphoethanolamine (n-C12:0) + H2O => Dodecanoate (n-C12:0) + Sn-Glycero-3-phosphoethanolamine + H+ | cytosol | - | - | -
GPDDA2: Glycerophosphodiester phosphodiesterase (Glycerophosphoethanolamine) | Sn-Glycero-3-phosphoethanolamine + H2O => Ethanolamine + Glycerol 3-phosphate + H+ | cytosol | 3.1.4.46 | WP_090852508.1 or WP_090852563.1 or WP_090855563.1 | -
LPLIPAL2E140: Lysophospholipase L2 (2-acylglycerophosphoethanolamine, n-C14:0) | 2-Acyl-sn-glycero-3-phosphoethanolamine (n-C14:0) + H2O => Sn-Glycero-3-phosphoethanolamine + H+ + Tetradecanoate (n-C14:0) | cytosol | - | - | -
LPLIPAL2E141: Lysophospholipase L2 (2-acylglycerophosphoethanolamine, n-C14:1) | 2-Acyl-sn-glycero-3-phosphoethanolamine (n-C14:1) + H2O => Sn-Glycero-3-phosphoethanolamine + H+ + Tetradecenoate (n-C14:1) | cytosol | - | - | -
2AGPGAT141: 2-acyl-glycerophospho-glycerol acyltransferase (n-C14:1) | 2-Acyl-sn-glycero-3-phosphoglycerol (n-C14:1) + ATP + Tetradecenoate (n-C14:1) => AMP + Phosphatidylglycerol (ditetradec-7-enoyl, n-C14:1) + Diphosphate | cytosol | - | - | -
LPLIPAL2E160: Lysophospholipase L2 (2-acylglycerophosphoethanolamine, n-C16:0) | 2-Acyl-sn-glycero-3-phosphoethanolamine (n-C16:0) + H2O => Sn-Glycero-3-phosphoethanolamine + H+ + Hexadecanoate (n-C16:0) | cytosol | 3.1.1.5 | WP_090856533.1 | -
LPLIPAL2E161: Lysophospholipase L2 (2-acylglycerophosphoethanolamine, n-C16:1) | 2-Acyl-sn-glycero-3-phosphoethanolamine (n-C16:1) + H2O => Sn-Glycero-3-phosphoethanolamine + H+ + Hexadecenoate (n-C16:1) | cytosol | - | - | -
LPLIPAL2E180: Lysophospholipase L2 (2-acylglycerophosphoethanolamine, n-C18:0) | 2-Acyl-sn-glycero-3-phosphoethanolamine (n-C18:0) + H2O => Sn-Glycero-3-phosphoethanolamine + H+ + Octadecanoate (n-C18:0) | cytosol | 3.1.1.5 | WP_090856533.1 | -
LPLIPAL2G181: Lysophospholipase L2 (2-acylglycerophosphoglycerol, n-C18:1) | 2-Acyl-sn-glycero-3-phosphoglycerol (n-C18:1) + H2O => Glycerophosphoglycerol + H+ + Octadecenoate (n-C18:1) | cytosol | - | - | -
GPDDA4: Glycerophosphodiester phosphodiesterase (Glycerophosphoglycerol) | Glycerophosphoglycerol + H2O => Glycerol + Glycerol 3-phosphate + H+ | cytosol | 3.1.4.46 | WP_090852508.1 or WP_090852563.1 or WP_090855563.1 | -
PGPP181pp: Phosphatidylglycerol phosphate phosphatase (periplasm, n-C18:1) | H2O + Phosphatidylglycerophosphate (dioctadec-11-enoyl, n-C18:1) => Phosphatidylglycerol (dioctadec-11-enoyl, n-C18:1) + Phosphate | periplasm | 3.1.3.27 | - | -
PLIPA1G181pp: Phospholipase A1 (phosphatidylglycerol, n-C18:1) (periplasm) | H2O + Phosphatidylglycerol (dioctadec-11-enoyl, n-C18:1) => 2-Acyl-sn-glycero-3-phosphoglycerol (n-C18:1) + H+ + Octadecenoate (n-C18:1) | periplasm | - | - | -
PLIPA1A120pp: Phospholipase A1 (phosphatidate, n-C12:0) (periplasm) | H2O + 1,2-didodecanoyl-sn-glycerol 3-phosphate => 2-dodecanoyl-sn-glycerol 3-phosphate + Dodecanoate (n-C12:0) | periplasm | 3.1.1.32 | - | -
PLIPA1A140pp: Phospholipase A1 (phosphatidate, n-C14:0) (periplasm) | H2O + 1,2-ditetradecanoyl-sn-glycerol 3-phosphate => 2-tetradecanoyl-sn-glycerol 3-phosphate + Tetradecanoate (n-C14:0) | periplasm | 3.1.1.32 | - | -
PLIPA1A161pp: Phospholipase A1 (phosphatidate, n-C16:1) (periplasm) | H2O + 1,2-dihexadec-9-enoyl-sn-glycerol 3-phosphate => 2-hexadec-9-enoyl-sn-glycerol 3-phosphate + Hexadecenoate (n-C16:1) | periplasm | - | - | -
PLIPA1A180pp: Phospholipase A1 (phosphatidate, n-C18:0) (periplasm) | H2O + 1,2-dioctadecanoyl-sn-glycerol 3-phosphate => 2-octadecanoyl-sn-glycerol 3-phosphate + Octadecanoate (n-C18:0) | periplasm | 3.1.1.32 | - | -
PLIPA1E120pp: Phospholipase A1 (phosphatidylethanolamine, n-C12:0) (periplasm) | H2O + Phosphatidylethanolamine (didodecanoyl, n-C12:0) => 2-Acyl-sn-glycero-3-phosphoethanolamine (n-C12:0) + Dodecanoate (n-C12:0) + H+ | periplasm | - | - | -
PLIPA1E140pp: Phospholipase A1 (phosphatidylethanolamine, n-C14:0) (periplasm) | H2O + Phosphatidylethanolamine (ditetradecanoyl, n-C14:0) => 2-Acyl-sn-glycero-3-phosphoethanolamine (n-C14:0) + H+ + Tetradecanoate (n-C14:0) | periplasm | - | - | -
PLIPA1E141pp: Phospholipase A1 (phosphatidylethanolamine, n-C14:1) (periplasm) | H2O + Phosphatidylethanolamine (ditetradec-7-enoyl, n-C14:1) => 2-Acyl-sn-glycero-3-phosphoethanolamine (n-C14:1) + H+ + Tetradecenoate (n-C14:1) | periplasm | - | - | -
PLIPA1E160pp: Phospholipase A1 (phosphatidylethanolamine, n-C16:0) (periplasm) | H2O + Phosphatidylethanolamine (dihexadecanoyl, n-C16:0) => 2-Acyl-sn-glycero-3-phosphoethanolamine (n-C16:0) + H+ + Hexadecanoate (n-C16:0) | periplasm | 3.1.1.32 | - | -
PLIPA1E161pp: Phospholipase A1 (phosphatidylethanolamine, n-C16:1) (periplasm) | H2O + Phosphatidylethanolamine (dihexadec-9enoyl, n-C16:1) => 2-Acyl-sn-glycero-3-phosphoethanolamine (n-C16:1) + H+ + Hexadecenoate (n-C16:1) | periplasm | - | - | -
PLIPA1E180pp: Phospholipase A1 (phosphatidylethanolamine, n-C18:0) (periplasm) | H2O + Phosphatidylethanolamine (dioctadecanoyl, n-C18:0) => 2-Acyl-sn-glycero-3-phosphoethanolamine (n-C18:0) + H+ + Octadecanoate (n-C18:0) | periplasm | 3.1.1.32 | - | -
PLIPA1G141pp: Phospholipase A1 (phosphatidylglycerol, n-C14:1) (periplasm) | H2O + Phosphatidylglycerol (ditetradec-7-enoyl, n-C14:1) => 2-Acyl-sn-glycero-3-phosphoglycerol (n-C14:1) + H+ + Tetradecenoate (n-C14:1) | periplasm | - | - | -
PLIPA2A160pp: Phospholipase A2 (phosphatidate, n-C16:0) (periplasm) | H2O + 1,2-dihexadecanoyl-sn-glycerol 3-phosphate => 1-hexadecanoyl-sn-glycerol 3-phosphate + H+ + Hexadecanoate (n-C16:0) | periplasm | 3.1.1.4 | - | -
LPLIPAL1A160pp: Lysophospholipase L1 (2-acylglycerophosphotidate, n-C16:0) (periplasm) | 1-hexadecanoyl-sn-glycerol 3-phosphate + H2O => Glycerol 3-phosphate + H+ + Hexadecanoate (n-C16:0) | periplasm | 3.1.1.5 | - | -
PLIPA2A181pp: Phospholipase A2 (phosphatidate, n-C18:1) (periplasm) | H2O + 1,2-dioctadec-11-enoyl-sn-glycerol 3-phosphate => 1-octadec-11-enoyl-sn-glycerol 3-phosphate + H+ + Octadecenoate (n-C18:1) | periplasm | - | - | -
LPLIPAL1A181pp: Lysophospholipase L1 (2-acylglycerophosphotidate, n-C18:1) (periplasm) | 1-octadec-11-enoyl-sn-glycerol 3-phosphate + H2O => Glycerol 3-phosphate + H+ + Octadecenoate (n-C18:1) | periplasm | - | - | -

Genes: WP_090850350.1, WP_090857447.1, WP_090851636.1, WP_090849171.1, WP_090856303.1, WP_090857424.1, WP_090849034.1, WP_090852508.1, WP_090852563.1, WP_090855563.1, WP_090856533.1, WP_090853206.1